One subsystem of EMBL GEMs Bacillus korlensis NBRC 107688, a genome-scale metabolic model of Bacillus korlensis NBRC 107688: 3 reactions and 10 genes.
The model file names no subsystems; reactions are grouped by the subsystem or pathway that their identifiers have in BiGG, VMH, KEGG or MetaCyc, so a group may be only a fragment of its pathway.

reaction | equation | compartment | EC | gene rule | PMID
Acyl-CoA dehydrogenase (butanoyl-CoA) | Crotonoyl-CoA + H+ + NADH → Butanoyl-CoA + NAD+ | cytosol | 1.3.99.2 | WP_066049756.1 or WP_066055368.1 or WP_066056882.1 or WP_066056885.1 or WP_066057083.1 or WP_084362050.1 | -
Acyl-CoA dehydrogenase (hexanoyl-CoA) | H+ + Trans-Hex-2-enoyl-CoA + NADH → Hexanoyl-CoA (n-C6:0CoA) + NAD+ | cytosol | 1.3.1.44 | WP_066056882.1 or WP_066056885.1 or WP_084362050.1 | -
Fatty acid  CoA ligase  tetradecanoate | ATP + CoA + Tetradecanoate (n-C14:0) → AMP + Diphosphate + Tetradecanoyl-CoA (n-C14:0CoA) | cytosol | - | WP_066050278.1 or WP_066053723.1 or WP_066054537.1 or WP_066055921.1 | -

Subsystem: Fatty Acid Degradation